Myo-inositol biosynthesis in Microcaecilia unicolor

Class: Polyol metabolism. Proteins placed by automatic annotation (unreviewed entries).

Sub-pathway: myo-inositol from D-glucose 6-phosphate
Step 1 of 2: inositol-3-phosphate synthase (EC 5.5.1.4). Genes: ISYNA1 (A0A6P7Z9M6)
  D-glucose 6-phosphate = 1D-myo-inositol 3-phosphate [RHEA:10716]
Step 2 of 2: inositol-phosphate phosphatase (EC 3.1.3.25). Genes: IMPA2 (A0A6P7YL59)
  a myo-inositol phosphate + H2O = myo-inositol + phosphate [RHEA:24056]
Step 2 of 2: inositol-phosphate phosphatase (EC 3.1.3.25); D-galactose 1-phosphate phosphatase (EC 3.1.3.94). Genes: IMPA1 (A0A6P7Z8Q6)
  a myo-inositol phosphate + H2O = myo-inositol + phosphate [RHEA:24056]
  adenosine 2'-phosphate + H2O = adenosine + phosphate [RHEA:37343]
  1D-myo-inositol 6-phosphate + H2O = myo-inositol + phosphate [RHEA:44160]
  alpha-D-glucose 1-phosphate + H2O = D-glucose + phosphate [RHEA:19933]
  glycerol 2-phosphate + H2O = glycerol + phosphate [RHEA:13105]
  1D-myo-inositol 2-phosphate + H2O = myo-inositol + phosphate [RHEA:44152]
  1D-myo-inositol 1-phosphate + H2O = myo-inositol + phosphate [RHEA:27670]
  alpha-D-galactose 1-phosphate + H2O = D-galactose + phosphate [RHEA:29315]
  1D-myo-inositol 5-phosphate + H2O = myo-inositol + phosphate [RHEA:44156]
  1D-myo-inositol 4-phosphate + H2O = myo-inositol + phosphate [RHEA:30735]
  1D-myo-inositol 3-phosphate + H2O = myo-inositol + phosphate [RHEA:30739]
  beta-D-fructose 1-phosphate + H2O = D-fructose + phosphate [RHEA:35603]
  D-glucose 6-phosphate + H2O = D-glucose + phosphate [RHEA:16689]
  scyllo-inositol 1-phosphate + H2O = scyllo-inositol + phosphate [RHEA:82131]
